Bacteriochlorophyll biosynthesis in Dongia mobilis

Class: Porphyrin-containing compound metabolism. Proteins placed by automatic annotation (unreviewed entries).

Member: magnesium chelatase (EC 6.6.1.1). Genes: A8950_1204 (A0A4R6WTF6)
  protoporphyrin IX + Mg(2+) + ATP + H2O = Mg-protoporphyrin IX + ADP + phosphate + 3 H(+) [RHEA:13961]
Other members. Genes: A8950_1216 (A0A4R6WP26), A8950_1217 (A0A4R6WPB9)
